One subsystem of Path2Models BMID000000140865, a genome-scale metabolic model of Methanocaldococcus sp. (strain FS406-22): 1 reaction and 2 genes.
The model assigns no subsystems; reactions are grouped by the KEGG pathway of their KEGG reaction, so a group may be only a fragment of its pathway. Arrows are two-way because the pipeline did not curate directions.

1. (1S,2R)-1-C-(indol-3-yl)glycerol 3-phosphate D-glyceraldehyde-3-phosphate-lyase, EC 4.1.2.8, 4.2.1.20
   indole + D-glyceraldehyde 3-phosphate ⇌ (1S,2R)-1-C-(indol-3-yl)glycerol 3-phosphate(2-)  (intracellular)
   Genes: trpA [MFS40622_1655] or MetaCyc_GI4H_1695_MONOMER

Subsystem: Benzoxazinoid biosynthesis